Organism: Beta vulgaris
Source: MapMan bin assignment (PLAZA 5.0)

Dynamin (1):
EL10Ac6g14004

MapMan bin: Vesicle trafficking > post-Golgi trafficking > clathrin coated vesicle (CCV) machinery > CCV plasma membrane detachment
Identifier: 22.3.1.9
Parent bin: Vesicle trafficking > post-Golgi trafficking > clathrin coated vesicle (CCV) machinery
Child terms with annotated genes: Vesicle trafficking > post-Golgi trafficking > clathrin coated vesicle (CCV) machinery > CCV plasma membrane detachment > dynamin (DRP2) (1)
